Mitochondrial biogenesis

Organism: Mus musculus
Source: Reactome R-MMU-1592230; GO: mitochondrion organization (GO:0007005)

Inferred computationally, by protein orthology, from the curated human pathway; names of forms and residue numbers follow that pathway's proteins.

References, PMID: 22817841, 19276888, 21629705, 18430751, 20649548, 19076454, 22265687, 19008463, 19575678, 15744310, 20933024, 21543634, 21757760, 19262508, 20533901, 19682549, 22146081

Parent pathway: Organelle biogenesis and maintenance
Contains the pathways:
- Cristae formation
- Transcriptional activation of mitochondrial biogenesis

Members (sub-pathways included) (30): ATP6, ATP8, Acss2, Atp5f1a, Atp5f1b, Atp5f1c, Atp5f1d, Atp5f1e, Atp5mc1, Atp5mc2, Atp5mc3, Atp5me, Atp5mf, Atp5mg, Atp5mj, Atp5mk, Atp5pb, Atp5pd, Atp5pf, Atp5po, Cycs, Dmac2l, Gabpa, Gabpb1, Glud1, Idh2, Sirt3, Sirt4, Sirt5, Sod2